# Protein modification > N-linked glycosylation > oligosaccharyl transferase (OST) complex > HAP6 component

Organism: Arabidopsis thaliana
Source: MapMan bin assignment (Mercator4 X4, Ensembl Plants 39)

Genes assigned to this bin (1):
- HAP6 (ribophorin II (RPN2) family protein)

Identifier: 18.1.5.6
Parent bin: Protein modification > N-linked glycosylation > oligosaccharyl transferase (OST) complex
